mRNA surveillance pathway - Vollenhovia emeryi
KEGG pathway vem03015
Organism: Vollenhovia emeryi (Eukaryotes > Animals > Insects > Hymenoptera)
The steps and any description are KEGG's general ones. This genome's genes are matched to them by orthology.
Class: Genetic Information Processing > Translation

The mRNA surveillance pathway is a quality control mechanism that detects and degrades abnormal mRNAs. These pathways include nonsense-mediated mRNA decay (NMD), nonstop mRNA decay (NSD), and no-go decay (NGD). NMD is a mechanism that eliminates mRNAs containing premature translation-termination codons (PTCs). In vertebrates, PTCs trigger efficient NMD when located upstream of an exon junction complex (EJC). Upf3, together with Upf1 and Upf2, may signal the presence of the PTC to the 5'end of the transcript, resulting in decapping and rapid exonucleolytic digestion of the mRNA. In the NSD pathway, which targets mRNAs lacking termination codons, the ribosome is believed to translate through the 3' untranslated region and stall at the end of the poly(A) tail. NSD involves an eRF3-like protein, Ski7p, which is hypothesized to bind the empty A site of the ribosome and recruit the exosome to degrade the mRNA from the 3' end. NGD targets mRNAs with stalls in translation elongation for endonucleolytic cleavage in a process involving the Dom34 and Hbs1 proteins.

[Interactions and regulation (reference wiring, genes placed by orthology)]
- Cbp80 binds Cbp20 and Upf1.
- Cpsf5 binds Cpsf6.
- The complex of Fip1 + Cpsf73 + CPSF2 + CPSF1 + Clp binds the complex of Wdr33 + Wdr82 + Ssu72.
- Sym binds the complex of CstF50 + CstF64 + su(f).
- eRF1 binds the complex of Upf1 + Upf2 + Upf3.
- The complex of Upf1 + Upf2 + Upf3 binds eRF3.
- nonC binds mts group (mts, tws, Pp2A-29B, 105556340 [PPP2R3]) and 105559682 [SMG7].
- nonC activates Upf1 by phosphorylation and binding.
- 105559682 [SMG7] binds Smg5 and Upf1.
- Smg5 binds Upf1.
- mts group binds Smg5 and Smg6.
- Smg6 binds Upf1.
- HBS1 binds 105560872 [PELO].

[Genes]
- Rnmt (105567496): mRNA (guanine-N7-)-methyltransferase [K00565; EC 2.1.1.56]
- eRF1 (105569247): peptide chain release factor subunit 1 [K03265]
- eRF3 (105563187): peptide chain release factor subunit 3 [K03267]
- Pp2A-29B (105559868): serine/threonine-protein phosphatase 2A regulatory subunit A [K03456]
- tws (105560381): serine/threonine-protein phosphatase 2A regulatory subunit B [K04354]
- mts (105565436): serine/threonine-protein phosphatase 2A catalytic subunit beta isoform [K04382; EC 3.1.3.16]
- Sym (105567042): symplekin [K06100]
- 105560872: protein pelota [K06965]
- nonC (105562954): serine/threonine-protein kinase SMG1 [K08873; EC 2.7.11.1]
- Smg6 (105566148): protein SMG6 [K11124; EC 3.1.-.-]
- Smg5 (105562815): protein SMG5 [K11125]
- 105556340: serine/threonine-protein phosphatase 2A regulatory subunit B'' subunit beta-like [K11583]
- Hel25E (105559299): ATP-dependent RNA helicase UAP56/SUB2 [K12812; EC 5.6.2.7]
- Acn (105568296): apoptotic chromatin condensation inducer in the nucleus [K12875]
- tsu (105569021): RNA-binding protein 8A [K12876]
- mago (105562471): protein mago nashi [K12877]
- Ref1 (105563508): THO complex subunit 4 [K12881]
- Cbp80 (105562639): nuclear cap-binding protein subunit 1 [K12882]
- Cbp20 (105563164): nuclear cap-binding protein subunit 2 [K12883]
- 105557582: eukaryotic initiation factor 4A-III-like [K13025; EC 5.6.2.7]
- 105569907: RNA-binding protein FUS [K13098]
- Pnn (105569151): pinin [K13114]
- 105569168: LOW QUALITY PROTEIN: nuclear RNA export factor 1-like [K14284]
- Pym (105564413): partner of Y14 and mago [K14294]
- btz (105561149): protein CASC3 [K14323]
- Bin1 (105561032): histone deacetylase complex subunit SAP18 [K14324]
- 105565985: RNA-binding protein with serine-rich domain 1 [K14325]
- Upf1 (105566938): regulator of nonsense transcripts 1 [K14326; EC 5.6.2.5, 5.6.2.3]
- Upf2 (105560444): regulator of nonsense transcripts 2 [K14327]
- Upf3 (105558434): regulator of nonsense transcripts 3 [K14328]
- hrg (105562985): poly(A) polymerase [K14376; EC 2.7.7.19]
- Pabp2 (105565113): polyadenylate-binding protein 2 [K14396]
- Cpsf5 (105558268): cleavage and polyadenylation specificity factor subunit 5 [K14397]
- Cpsf6 (105570482): cleavage and polyadenylation specificity factor subunit 6/7 [K14398]
- Pcf11 (105568782): pre-mRNA cleavage complex 2 protein Pcf11 [K14400]
- CPSF1 (105563438): cleavage and polyadenylation specificity factor subunit 1 [K14401]
- CPSF2 (105560882): cleavage and polyadenylation specificity factor subunit 2 [K14402]
- Cpsf73 (105566479): cleavage and polyadenylation specificity factor subunit 3 [K14403; EC 3.1.27.-]
- Clp (105570310): cleavage and polyadenylation specificity factor subunit 4 [K14404]
- Fip1 (105568436): pre-mRNA 3'-end-processing factor FIP1 [K14405]
- CstF50 (105563743): cleavage stimulation factor subunit 1 [K14406]
- CstF64 (105564775): cleavage stimulation factor subunit 2 [K14407]
- su(f) (105567388): cleavage stimulation factor subunit 3 [K14408]
- 105559682: protein SMG7 [K14409]
- Hrb27C (105562266): heterogeneous nuclear ribonucleoprotein 27C isoform X1 [K14411]
- HBS1 (105567307): elongation factor 1 alpha-like protein [K14416]
- Wdr82 (105569596): COMPASS component SWD2 [K14962]
- Wdr33 (105563701): polyadenylation factor subunit 2 [K15542]
- Ssu72 (105563700): RNA polymerase II subunit A C-terminal domain phosphatase SSU72 [K15544; EC 3.1.3.16]
- Dbp80 (105558000): ATP-dependent RNA helicase DDX19/DBP5 [K18655; EC 5.6.2.7]
- Gle1 (105558900): nucleoporin GLE1 [K18723]
- TBPH (105558958): TAR DNA-binding protein 43 [K23600]
